Transport, Outer Membrane Porin in Kitasatospora mediocidica KCTC 9733
Subsystem of EMBL GEMs Kitasatospora mediocidica KCTC 9733, a genome-scale metabolic model of Kitasatospora mediocidica KCTC 9733. It holds 40 reactions and 1 gene.
The model file names no subsystems; reactions are grouped by the subsystem or pathway that their identifiers have in BiGG, VMH, KEGG or MetaCyc, so a group may be only a fragment of its pathway.

1. Adenine transport via diffusion (extracellular to periplasm) (ADEtex)
   Adenine [extracellular space] <=> Adenine [periplasm]

2. Agmatine transport via diffusion (extracellular to periplasm) (AGMtex)
   Agmatine [extracellular space] <=> Agmatine [periplasm]

3. L-alanine transport via diffusion (extracellular to periplasm) (ALAtex)
   L-Alanine [extracellular space] <=> L-Alanine [periplasm]

4. GlcNAc-anhMurNAc transport via diffusion (extracellular to periplasm) (ANHGMtex)
   N-Acetyl-D-glucosamine(anhydrous)N-Acetylmuramic acid [extracellular space] <=> N-Acetyl-D-glucosamine(anhydrous)N-Acetylmuramic acid [periplasm]

5. L-asparagine transport via diffusion (extracellular to periplasm) (ASNtex)
   L-Asparagine [extracellular space] <=> L-Asparagine [periplasm]

6. Beta-alanine transport via diffusion (extracellular to periplasm) (BALAtex)
   Beta-Alanine [extracellular space] <=> Beta-Alanine [periplasm]

7. Butanesulfonate transport via diffusion (extracellular to periplasm) (BUTSO3tex)
   Butanesulfonate [extracellular space] <=> Butanesulfonate [periplasm]

8. Calcium (Ca+2) transport via diffusion (extracellular to periplasm) (CA2tex), EC 3.6.3.8
   Calcium [extracellular space] <=> Calcium [periplasm]

9. Cellobiose transport transport via diffusion extracellular to periplasm (CLBtex)
   Cellobiose [extracellular space] <=> Cellobiose [periplasm]
   Genes: WP_035793584.1

10. Cellobiose transport via permease (CLBtpp)
   Cellobiose [periplasm] => Cellobiose [cytosol]

11. Chloride (Cl-1) transport via diffusion (extracellular to periplasm) (CLtex)
   Chloride [extracellular space] <=> Chloride [periplasm]

12. D-arabinose transport via diffusion (extracellular to periplasm) (DARBtex)
   D Arabinose [extracellular space] <=> D Arabinose [periplasm]
   Genes: WP_035793584.1

13. Decanoate transport via diffusion (extracellular to periplasm) (DCAtex)
   Decanoate (n-C10:0) [extracellular space] <=> Decanoate (n-C10:0) [periplasm]

14. D-serine transport via diffusion (extracellular to periplasm) (DSERtex)
   D-Serine [extracellular space] <=> D-Serine [periplasm]

15. Ethanesulfonate transport via diffusion (extracellular to periplasm) (ETHSO3tex)
   Ethanesulfonate [extracellular space] <=> Ethanesulfonate [periplasm]

16. Iron (III) transport via diffusion (extracellular to periplasm) (FE3tex)
   Fe3+ [extracellular space] <=> Fe3+ [periplasm]

17. D-glucuronat transport via diffusion (extracellular to periplasm) (GLCURtex)
   D-Glucuronate [extracellular space] <=> D-Glucuronate [periplasm]

18. L-glutamine transport via diffusion (extracellular to periplasm) (GLNtex)
   L-Glutamine [extracellular space] <=> L-Glutamine [periplasm]

19. Glycine transport via diffusion (extracellular to periplasm) (GLYtex)
   Glycine [extracellular space] <=> Glycine [periplasm]

20. H2O transport via diffusion (extracellular to periplasm) (H2Otex)
   H2O [extracellular space] <=> H2O [periplasm]
   Genes: none (spontaneous)

21. L-histidine transport via diffusion (extracellular to periplasm) (HIStex)
   L-Histidine [extracellular space] <=> L-Histidine [periplasm]

22. L-isoleucine transport via diffusion (extracellular to periplasm) (ILEtex)
   L-Isoleucine [extracellular space] <=> L-Isoleucine [periplasm]

23. Isethionate transport via diffusion (extracellular to periplasm) (ISETACtex)
   Isethionic acid [extracellular space] <=> Isethionic acid [periplasm]

24. L-leucine transport via diffusion (extracellular to periplasm) (LEUtex)
   L-Leucine [extracellular space] <=> L-Leucine [periplasm]

25. Melibiose transport via diffusion (extracellular to periplasm) (MELIBtex)
   Melibiose [extracellular space] <=> Melibiose [periplasm]

26. Methanesulfonate transport via diffusion (extracellular to periplasm) (MSO3tex)
   Methanesulfonate [extracellular space] <=> Methanesulfonate [periplasm]

27. Ammonia transport via diffusion (extracellular to periplasm) (NH4tex)
   Ammonium [extracellular space] <=> Ammonium [periplasm]
   Genes: none (spontaneous)

28. Nickel transport via diffusion (extracellular to periplasm) (NI2tex)
   Nickel [extracellular space] <=> Nickel [periplasm]

29. Octanoate transport via diffusion (extracellular to periplasm) (OCTAtex)
   Octanoate (n-C8:0) [extracellular space] <=> Octanoate (n-C8:0) [periplasm]

30. Propionate transport via diffusion (PPAtex)
   Propionate (n-C3:0) [extracellular space] <=> Propionate (n-C3:0) [periplasm]

31. L-Prolinylglycine transport via diffusion (extracellular to periplasm) (PROGLYtex)
   L-Prolinylglycine [extracellular space] <=> L-Prolinylglycine [periplasm]

32. Putrescine transport via diffusion (extracellular to periplasm) (PTRCtex)
   Putrescine [extracellular space] <=> Putrescine [periplasm]

33. Raffinose transport transport via diffusion extracellular to periplasm (RAFFtex)
   Raffinose [extracellular space] <=> Raffinose [periplasm]
   Genes: WP_035793584.1

34. Ribose transport via diffusion (extracellular to periplasm) (RIBtex)
   D-Ribose [extracellular space] <=> D-Ribose [periplasm]

35. Salicin transport transport via diffusion extracellular to periplasm (SALCNtex)
   Salicin [extracellular space] <=> Salicin [periplasm]
   Genes: WP_035793584.1

36. Shikimate transport via diffusion (extracellular to periplasm) (SKMtex)
   Shikimate [extracellular space] <=> Shikimate [periplasm]

37. Sulfoaceate transport via diffusion (extracellular to periplasm) (SULFACtex)
   Sulfoacetate [extracellular space] <=> Sulfoacetate [periplasm]

38. D-tartrate transport via diffusion (extracellular to periplasm) (TARTRDtex)
   D-tartrate [extracellular space] <=> D-tartrate [periplasm]

39. Taurine transport via diffusion (extracellular to periplasm) (TAURtex)
   Taurine [extracellular space] <=> Taurine [periplasm]

40. L-valine transport via diffusion (extracellular to periplasm) (VALtex)
   L-Valine [extracellular space] <=> L-Valine [periplasm]